One subsystem of Path2Models BMID000000141336, a genome-scale metabolic model of Ricinus communis: 5 reactions and 16 genes.
The model assigns no subsystems; reactions are grouped by the KEGG pathway of their KEGG reaction, so a group may be only a fragment of its pathway. Arrows are two-way because the pipeline did not curate directions.

- 2-oxoglutarate + L-phenylalanine <=> keto-phenylpyruvate + L-glutamate in the intracellular. L-Phenylalanine:2-oxoglutarate aminotransferase (EC 2.6.1.1, 2.6.1.24, 2.6.1.42, 2.6.1.5, 2.6.1.57, 2.6.1.58, 2.6.1.60, 2.6.1.7, 2.6.1.9), encoded by LOC8268787 or LOC8263465 or LOC8269138 or LOC8269139 or LOC8271160 or LOC8271205 or LOC8271206 or LOC8274213 or LOC8265602 or LOC8268349 or LOC8269363.
- pyruvate + L-phenylalanine <=> keto-phenylpyruvate + L-alanine zwitterion in the intracellular. L-phenylalanine:pyruvate aminotransferase (EC 2.6.1.58), encoded by LOC8271160 or LOC8263465 or LOC8268787 or LOC8271205 or LOC8271206 or LOC8274213 or LOC8268349 or LOC8269138 or LOC8269139 or LOC8269363.
- H(+) + tropiniumone + NADPH <=> pseudotropinium + NADP(+) in the intracellular. pseudotropine:NADP+ 3-oxidoreductase (EC 1.1.1.206, 1.1.1.236), encoded by LOC8276603 or LOC8284101 or LOC8287462.
- H(+) + NH4(+) + 1-methylpyrrolinium + hydrogen peroxide <=> H(+) + N-methylputrescinium(2+) + dioxygen in the intracellular. primary-amine oxidase (EC 1.4.3.21, 1.4.3.6), encoded by LOC8273500 or LOC8278300.
- H(+) + H2O + dioxygen + cadaverine <=> H(+) + NH4(+) + hydrogen peroxide + 5-aminopentanal in the intracellular. primary-amine oxidase (EC 1.4.3.21), encoded by LOC8273500 or LOC8278300.

Subsystem: Tropane, piperidine and pyridine alkaloid biosynthesis